Ribosome 30S subunit in Poseidonibacter parvus LPB0137

Genome GCF_001956695.1 (Campylobacterota); 21 of 21 orthologous groups present.

- RpsA, Ribosomal protein S1 (COG0539): LPB137_RS01945 (WP_076083672.1, 550 aa)
- RpsB, Ribosomal protein S2 (COG0052): LPB137_RS03490 (WP_076084419.1, 261 aa)
- RpsC, Ribosomal protein S3 (COG0092): LPB137_RS04545 (WP_076084961.1, 232 aa)
- RpsD, Ribosomal protein S4 or related protein (COG0522): LPB137_RS06545 (WP_076086005.1, 208 aa)
- RpsE, Ribosomal protein S5 (COG0098): LPB137_RS04600 (WP_076084995.1, 146 aa)
- RpsF, Ribosomal protein S6 (COG0360): LPB137_RS12465 (WP_076088569.1, 118 aa)
- RpsG, Ribosomal protein S7 (COG0049): LPB137_RS11560 (WP_076088230.1, 155 aa)
- RpsH, Ribosomal protein S8 (COG0096): LPB137_RS04585 (WP_076084986.1, 132 aa)
- RpsI, Ribosomal protein S9 (COG0103): LPB137_RS01040 (WP_076083214.1, 129 aa)
- RpsJ, Ribosomal protein S10 (COG0051): LPB137_RS04510 (WP_071627220.1, 104 aa)
- RpsK, Ribosomal protein S11 (COG0100): LPB137_RS06540 (WP_076086003.1, 130 aa)
- RpsL, Ribosomal protein S12 (COG0048): LPB137_RS11565 (WP_076088232.1, 124 aa)
- RpsM, Ribosomal protein S13 (COG0099): LPB137_RS06535 (WP_076086001.1, 122 aa)
- RpsN, Ribosomal protein S14 (COG0199): LPB137_RS04580 (WP_076084983.1, 61 aa)
- RpsO, Ribosomal protein S15P/S13E (COG0184): LPB137_RS02550 (WP_076083984.1, 90 aa)
- RpsP, Ribosomal protein S16 (COG0228): LPB137_RS11410 (WP_076088164.1, 75 aa)
- RpsQ, Ribosomal protein S17 (COG0186): LPB137_RS04560 (WP_076084971.1, 83 aa)
- RpsR, Ribosomal protein S18 (COG0238): LPB137_RS12455 (WP_076088565.1, 85 aa)
- RpsS, Ribosomal protein S19 (COG0185): LPB137_RS04535 (WP_076084955.1, 91 aa)
- RpsT, Ribosomal protein S20 (COG0268): LPB137_RS01100 (WP_076083240.1, 86 aa)
- RpsU, Ribosomal protein S21 (COG0828): LPB137_RS13665 (WP_071628030.1, 70 aa)
